# Histidine metabolism - Listeria seeligeri
KEGG pathway lsg00340
Organism: Listeria seeligeri (Prokaryotes > Bacteria > Bacilli > Listeria)
The steps and any description are KEGG's general ones. This genome's genes are matched to them by orthology.
Class: Metabolism > Amino acid metabolism

[Histidine biosynthesis, PRPP => histidine (module M00026, complete in this genome)]
Step 1: 5-Phospho-alpha-D-ribose 1-diphosphate <=> 1-(5-Phospho-D-ribosyl)-ATP. 1-(5-Phospho-D-ribosyl)-ATP + Diphosphate <=> ATP + 5-Phospho-alpha-D-ribose 1-diphosphate (R01071, EC 2.4.2.17). Catalysed by ATP phosphoribosyltransferase: hisG (lse_0476); ATP phosphoribosyltransferase regulatory subunit: lse_0477.
Step 2: 1-(5-Phospho-D-ribosyl)-ATP => Phosphoribosyl-AMP. 1-(5-Phospho-D-ribosyl)-ATP + H2O <=> Phosphoribosyl-AMP + Diphosphate (R04035, EC 3.6.1.31). Catalysed by phosphoribosyl-ATP pyrophosphohydrolase: hisE (lse_0469).
Step 3: Phosphoribosyl-AMP => 5-(5-Phospho-D-ribosylaminoformimino)-1-(5-phosphoribosyl)-imidazole-4-carboxamide. Phosphoribosyl-AMP + H2O <=> 5-(5-Phospho-D-ribosylaminoformimino)-1-(5-phosphoribosyl)-imidazole-4-carboxamide (R04037, EC 3.5.4.19). Catalysed by phosphoribosyl-AMP cyclohydrolase: hisI (lse_0470).
Step 4: 5-(5-Phospho-D-ribosylaminoformimino)-1-(5-phosphoribosyl)-imidazole-4-carboxamide <=> N-(5'-Phospho-D-1'-ribulosylformimino)-5-amino-1-(5''-phospho-D-ribosyl)-4-imidazolecarboxamide (R04640, EC 5.3.1.16). Catalysed by phosphoribosylformimino-5-aminoimidazole carboxamide ribotide isomerase: hisA (lse_0472).
Step 5: N-(5'-Phospho-D-1'-ribulosylformimino)-5-amino-1-(5''-phospho-D-ribosyl)-4-imidazolecarboxamide => D-erythro-1-(Imidazol-4-yl)glycerol 3-phosphate. N-(5'-Phospho-D-1'-ribulosylformimino)-5-amino-1-(5''-phospho-D-ribosyl)-4-imidazolecarboxamide + L-Glutamine <=> D-erythro-1-(Imidazol-4-yl)glycerol 3-phosphate + 1-(5'-Phosphoribosyl)-5-amino-4-imidazolecarboxamide + L-Glutamate (R04558, EC 4.3.2.10). Catalysed by imidazole glycerol-phosphate synthase subunit HisF: hisF (lse_0471); imidazole glycerol-phosphate synthase subunit HisH: hisH (lse_0473).
Step 6: D-erythro-1-(Imidazol-4-yl)glycerol 3-phosphate => 3-(Imidazol-4-yl)-2-oxopropyl phosphate. D-erythro-1-(Imidazol-4-yl)glycerol 3-phosphate <=> 3-(Imidazol-4-yl)-2-oxopropyl phosphate + H2O (R03457, EC 4.2.1.19). Catalysed by imidazoleglycerol-phosphate dehydratase: hisB (lse_0474).
Step 7: 3-(Imidazol-4-yl)-2-oxopropyl phosphate <=> L-Histidinol phosphate. L-Histidinol phosphate + 2-Oxoglutarate <=> 3-(Imidazol-4-yl)-2-oxopropyl phosphate + L-Glutamate (R03243, EC 2.6.1.9). Catalysed by histidinol-phosphate aminotransferase: hisC (lse_1911).
Step 8: L-Histidinol phosphate => L-Histidinol. L-Histidinol phosphate + H2O <=> L-Histidinol + Orthophosphate (R03013, EC 3.1.3.15). Catalysed by histidinol-phosphatase (PHP family): lse_0478.
Step 9: L-Histidinol => L-Histidinal. L-Histidinol + NAD+ <=> L-Histidinal + NADH + H+ (R03012, EC 1.1.1.23). Catalysed by histidinol dehydrogenase: hisD (lse_0475).
Step 10: L-Histidinal => L-Histidine. L-Histidinal + H2O + NAD+ <=> L-Histidine + NADH + H+ (R01163, EC 1.1.1.23). Catalysed by histidinol dehydrogenase: hisD.

[Modules complete in this genome]
* Histidine biosynthesis, PRPP => histidine (M00026)
